Propanoate metabolism - Clavibacter michiganensis subsp. michiganensis
KEGG pathway cmi00640
Organism: Clavibacter michiganensis subsp. michiganensis (Prokaryotes > Bacteria > Actinomycetota > Clavibacter)
The steps and any description are KEGG's general ones. This genome's genes are matched to them by orthology.
Class: Metabolism > Carbohydrate metabolism

Reactions
* Propanoyl-CoA <=> Propenoyl-CoA. Propanoyl-CoA + Oxygen <=> Propenoyl-CoA + Hydrogen peroxide (R12356, EC 1.3.3.6). Catalysed by acyl-CoA oxidase: CMM_0813.
* 3-Oxopropanoate => Acetyl-CoA. 3-Oxopropanoate + CoA + NAD+ <=> Acetyl-CoA + CO2 + NADH + H+ (R00705, EC 1.2.1.18, 1.2.1.27). Catalysed by malonate-semialdehyde dehydrogenase (acetylating) / methylmalonate-semialdehyde dehydrogenase: CMM_0776.
* 3-Oxopropanoate => Acetyl-CoA. 3-Oxopropanoate + CoA + NADP+ <=> Acetyl-CoA + CO2 + NADPH + H+ (R00706, EC 1.2.1.18). Catalysed by malonate-semialdehyde dehydrogenase (acetylating) / methylmalonate-semialdehyde dehydrogenase: CMM_0776.
* Propanoyl-CoA => (S)-Methylmalonyl-CoA. ATP + Propanoyl-CoA + HCO3- <=> ADP + Orthophosphate + (S)-Methylmalonyl-CoA (R01859, EC 6.4.1.3). Catalysed by acetyl-CoA/propionyl-CoA/long-chain acyl-CoA carboxylase, biotin carboxylase, biotin carboxyl carrier protein: accA (CMM_0991); propionyl-CoA/long-chain acyl-CoA carboxylase carboxyl transferase subunit: accD (CMM_0999).
* Oxaloacetate + Propanoyl-CoA <=> 2-Methylcitrate. 2-Methylcitrate + CoA <=> Propanoyl-CoA + Oxaloacetate + H2O (R00931, EC 2.3.3.5). Catalysed by 2-methylcitrate synthase: gltA1 (CMM_2371).
* 2-Methylcitrate => (Z)-But-2-ene-1,2,3-tricarboxylate. 2-Methylcitrate <=> (Z)-But-2-ene-1,2,3-tricarboxylate + H2O (R04424, EC 4.2.1.79). Catalysed by 2-methylcitrate dehydratase: prpD (CMM_2380).
* (Z)-But-2-ene-1,2,3-tricarboxylate <=> (2S,3R)-3-Hydroxybutane-1,2,3-tricarboxylate. (2S,3R)-3-Hydroxybutane-1,2,3-tricarboxylate <=> (Z)-But-2-ene-1,2,3-tricarboxylate + H2O (R04425, EC 4.2.1.99). Catalysed by aconitate hydratase A / 2-methylisocitrate dehydratase: acnA (CMM_1659).
* (2S,3R)-3-Hydroxybutane-1,2,3-tricarboxylate <=> Succinate. (2S,3R)-3-Hydroxybutane-1,2,3-tricarboxylate <=> Pyruvate + Succinate (R00409, EC 4.1.3.30). Catalysed by methylisocitrate lyase: prpB (CMM_2379).
* Propanoyl-CoA <=> Propionyladenylate. Propionyladenylate + CoA <=> AMP + Propanoyl-CoA (R00926, EC 6.2.1.1). Catalysed by acetyl-CoA synthetase: acsA1 (CMM_0922), acsA2 (CMM_1788), CMM_1932.
* Propionyladenylate <=> Propanoate. ATP + Propanoate <=> Diphosphate + Propionyladenylate (R01354, EC 6.2.1.1). Catalysed by acetyl-CoA synthetase: acsA1, acsA2, CMM_1932.
* Propanoyl phosphate <=> Propanoyl-CoA. Propanoyl-CoA + Orthophosphate <=> Propanoyl phosphate + CoA (R00921, EC 2.3.1.8). Catalysed by phosphate acetyltransferase: ptaA (CMM_0895).
* Thiamin diphosphate + 2-Oxobutanoate => 2-(alpha-Hydroxypropyl)thiamine diphosphate. 2-Oxobutanoate + Thiamin diphosphate <=> 2-(alpha-Hydroxypropyl)thiamine diphosphate + CO2 (R10996, EC 1.2.4.4). Catalysed by 2-oxoisovalerate dehydrogenase E1 component subunit alpha: CMM_2944; 2-oxoisovalerate dehydrogenase E1 component subunit beta: CMM_2943.
* 2-(alpha-Hydroxypropyl)thiamine diphosphate + Enzyme N6-(lipoyl)lysine <=> Enzyme N6-(S-propyldihydrolipoyl)lysine + Thiamin diphosphate (R10997, EC 1.2.4.4). Catalysed by 2-oxoisovalerate dehydrogenase E1 component subunit alpha: CMM_2944; 2-oxoisovalerate dehydrogenase E1 component subunit beta: CMM_2943.
* Enzyme N6-(S-propyldihydrolipoyl)lysine => Enzyme N6-(dihydrolipoyl)lysine + Propanoyl-CoA. Propanoyl-CoA + Enzyme N6-(dihydrolipoyl)lysine <=> CoA + Enzyme N6-(S-propyldihydrolipoyl)lysine (R10998, EC 2.3.1.168). Catalysed by 2-oxoisovalerate dehydrogenase E2 component (dihydrolipoyl transacylase): CMM_2942.
* Enzyme N6-(dihydrolipoyl)lysine => Enzyme N6-(lipoyl)lysine. Enzyme N6-(dihydrolipoyl)lysine + NAD+ <=> Enzyme N6-(lipoyl)lysine + NADH + H+ (R07618, EC 1.8.1.4). Catalysed by dihydrolipoyl dehydrogenase: lpdB (CMM_1642).
* Propanoate <=> Propanoyl phosphate. ATP + Propanoate <=> ADP + Propanoyl phosphate (R01353, EC 2.7.2.1). Catalysed by acetate kinase: ackA (CMM_0896).
* Propenoyl-CoA => Propanoyl-CoA. Propanoyl-CoA + NADP+ <=> Propenoyl-CoA + NADPH + H+ (R00919, EC 1.3.1.-). Catalysed by acrylyl-CoA reductase (NADPH): CMM_0603.
* beta-Alanine <=> 3-Oxopropanoate. beta-Alanine + 2-Oxoglutarate <=> 3-Oxopropanoate + L-Glutamate (R00908, EC 2.6.1.19). Catalysed by 4-aminobutyrate aminotransferase / (S)-3-amino-2-methylpropionate transaminase / 5-aminovalerate transaminase: gabT (CMM_2163).
* Acetyl-CoA => Malonyl-CoA. ATP + Acetyl-CoA + HCO3- <=> ADP + Orthophosphate + Malonyl-CoA (R00742, EC 6.4.1.2). Catalysed by acetyl-CoA/propionyl-CoA/long-chain acyl-CoA carboxylase, biotin carboxylase, biotin carboxyl carrier protein: accA.
* (S)-Methylmalonate semialdehyde => Propanoyl-CoA. (S)-Methylmalonate semialdehyde + CoA + NAD+ <=> Propanoyl-CoA + CO2 + NADH + H+ (R00935, EC 1.2.1.27). Catalysed by malonate-semialdehyde dehydrogenase (acetylating) / methylmalonate-semialdehyde dehydrogenase: CMM_0776.
* Succinate <=> Succinyl-CoA. ATP + Succinate + CoA <=> ADP + Orthophosphate + Succinyl-CoA (R00405, EC 6.2.1.5). Catalysed by succinyl-CoA synthetase alpha subunit: sucD (CMM_2547); succinyl-CoA synthetase beta subunit: sucC (CMM_2548).

Modules complete in this genome
* Methylcitrate cycle (M00982)
